# Tp57577_TGAC_v2_gene8217 targets

Organism: Trifolium pratense
Source: PlantRegMap
Method: promoter motif matches that lie in conserved elements or pass the FunTFBS conservation filter

Targets with a functional binding site (FunTFBS) (34):
Tp57577_TGAC_v2_gene10639, Tp57577_TGAC_v2_gene11174, Tp57577_TGAC_v2_gene11229, Tp57577_TGAC_v2_gene11746, Tp57577_TGAC_v2_gene12305, Tp57577_TGAC_v2_gene1329, Tp57577_TGAC_v2_gene16228, Tp57577_TGAC_v2_gene19040, Tp57577_TGAC_v2_gene19103, Tp57577_TGAC_v2_gene19104, Tp57577_TGAC_v2_gene20000, Tp57577_TGAC_v2_gene22920, Tp57577_TGAC_v2_gene23309, Tp57577_TGAC_v2_gene23445, Tp57577_TGAC_v2_gene24340, Tp57577_TGAC_v2_gene25144, Tp57577_TGAC_v2_gene25325, Tp57577_TGAC_v2_gene26436, Tp57577_TGAC_v2_gene2681, Tp57577_TGAC_v2_gene30793, Tp57577_TGAC_v2_gene31203, Tp57577_TGAC_v2_gene31531, Tp57577_TGAC_v2_gene33586, Tp57577_TGAC_v2_gene35458, Tp57577_TGAC_v2_gene35628,
Tp57577_TGAC_v2_gene36700, Tp57577_TGAC_v2_gene36840, Tp57577_TGAC_v2_gene4575, Tp57577_TGAC_v2_gene5476, Tp57577_TGAC_v2_gene6805, Tp57577_TGAC_v2_gene8810, Tp57577_TGAC_v2_gene9021, Tp57577_TGAC_v2_gene9436, Tp57577_TGAC_v2_gene9943

Targets with a motif in a conserved element (62):
Tp57577_TGAC_v2_gene10053, Tp57577_TGAC_v2_gene10117, Tp57577_TGAC_v2_gene10416, Tp57577_TGAC_v2_gene10467, Tp57577_TGAC_v2_gene10506, Tp57577_TGAC_v2_gene13020, Tp57577_TGAC_v2_gene13134, Tp57577_TGAC_v2_gene1320, Tp57577_TGAC_v2_gene13453, Tp57577_TGAC_v2_gene1399, Tp57577_TGAC_v2_gene14910, Tp57577_TGAC_v2_gene15121, Tp57577_TGAC_v2_gene16306, Tp57577_TGAC_v2_gene1638, Tp57577_TGAC_v2_gene16587, Tp57577_TGAC_v2_gene1716, Tp57577_TGAC_v2_gene17511, Tp57577_TGAC_v2_gene18334, Tp57577_TGAC_v2_gene18391, Tp57577_TGAC_v2_gene18722, Tp57577_TGAC_v2_gene19623, Tp57577_TGAC_v2_gene21782, Tp57577_TGAC_v2_gene21812, Tp57577_TGAC_v2_gene22516, Tp57577_TGAC_v2_gene22563,
Tp57577_TGAC_v2_gene23488, Tp57577_TGAC_v2_gene23528, Tp57577_TGAC_v2_gene23768, Tp57577_TGAC_v2_gene23810, Tp57577_TGAC_v2_gene2394, Tp57577_TGAC_v2_gene24220, Tp57577_TGAC_v2_gene26295, Tp57577_TGAC_v2_gene26398, Tp57577_TGAC_v2_gene26423, Tp57577_TGAC_v2_gene26931, Tp57577_TGAC_v2_gene2824, Tp57577_TGAC_v2_gene29660, Tp57577_TGAC_v2_gene2975, Tp57577_TGAC_v2_gene29864, Tp57577_TGAC_v2_gene3189, Tp57577_TGAC_v2_gene32179, Tp57577_TGAC_v2_gene32531, Tp57577_TGAC_v2_gene32891, Tp57577_TGAC_v2_gene34575, Tp57577_TGAC_v2_gene34685, Tp57577_TGAC_v2_gene34976, Tp57577_TGAC_v2_gene37184, Tp57577_TGAC_v2_gene37231, Tp57577_TGAC_v2_gene37299, Tp57577_TGAC_v2_gene37518,
Tp57577_TGAC_v2_gene37783, Tp57577_TGAC_v2_gene37851, Tp57577_TGAC_v2_gene37853, Tp57577_TGAC_v2_gene38967, Tp57577_TGAC_v2_gene39110, Tp57577_TGAC_v2_gene4202, Tp57577_TGAC_v2_gene5187, Tp57577_TGAC_v2_gene5529, Tp57577_TGAC_v2_gene5896, Tp57577_TGAC_v2_gene5940, Tp57577_TGAC_v2_gene6461, Tp57577_TGAC_v2_gene9046
